L-threonine biosynthesis in Auraticoccus cholistanensis

Class: Amino-acid biosynthesis. Proteins placed by automatic annotation (unreviewed entries).

Sub-pathway: L-threonine from L-aspartate
Step 1 of 5: aspartate kinase (EC 2.7.2.4). Genes: GC722_02535 (A0A6A9UQF9)
  L-aspartate + ATP = 4-phospho-L-aspartate + ADP [RHEA:23776]
Step 2 of 5: aspartate-semialdehyde dehydrogenase (EC 1.2.1.11). Genes: asd (GC722_13385, A0A6A9V192)
  L-aspartate 4-semialdehyde + phosphate + NADP(+) = 4-phospho-L-aspartate + NADPH + H(+) [RHEA:24284]
Step 3 of 5: homoserine dehydrogenase (EC 1.1.1.3). Genes: GC722_08495 (A0A6A9UTR1)
  L-homoserine + NAD(+) = L-aspartate 4-semialdehyde + NADH + H(+) [RHEA:15757]
  L-homoserine + NADP(+) = L-aspartate 4-semialdehyde + NADPH + H(+) [RHEA:15761]
Step 4 of 5: homoserine kinase (EC 2.7.1.39). Genes: thrB (GC722_08485, A0A6A9V0Q8)
  L-homoserine + ATP = O-phospho-L-homoserine + ADP + H(+) [RHEA:13985]
Step 5 of 5: threonine synthase (EC 4.2.3.1). Genes: GC722_08490 (A0A6A9V0W4)
  O-phospho-L-homoserine + H2O = L-threonine + phosphate [RHEA:10840]
